Pathway: Dioxin degradation - Kurthia zopfii
KEGG pathway kzo00621
Organism: Kurthia zopfii (Prokaryotes > Bacteria > Bacilli > Kurthia)
The steps and any description are KEGG's general ones. This genome's genes are matched to them by orthology.
Class: Metabolism > Xenobiotics biodegradation and metabolism

[Reactions]
- 4-Hydroxy-2-oxopentanoate => Pyruvate + Acetaldehyde. Acetaldehyde + Pyruvate <=> 4-Hydroxy-2-oxopentanoate (R00750, EC 4.1.3.39). Catalysed by 4-hydroxy 2-oxovalerate aldolase: mhpE (NCTC404_01743).
- Acetaldehyde => Acetyl-CoA. Acetaldehyde + CoA + NAD+ <=> Acetyl-CoA + NADH + H+ (R00228, EC 1.2.1.10). Catalysed by acetaldehyde/propanal dehydrogenase: bphJ (NCTC404_01742).
- 2-Hydroxymuconate <=> gamma-Oxalocrotonate (R03966, EC 5.3.2.6). Catalysed by 4-oxalocrotonate tautomerase: ywhB (NCTC404_00511).
